# Carotenoid biosynthesis - Planktothrix rubescens
KEGG pathway prun00906
Organism: Planktothrix rubescens (Prokaryotes > Bacteria > Cyanobacteriota > Planktothrix)
Derived from the reference map by orthology, which does not show that the pathway is active here.
Class: Metabolism > Metabolism of terpenoids and polyketides

[Lycopene biosynthesis, geranylgeranyl-PP => lycopene (module M00097, complete in this genome)]
Step 1: Geranylgeranyl diphosphate => Prephytoene diphosphate. 2 Geranylgeranyl diphosphate <=> Diphosphate + Prephytoene diphosphate (R02065, EC 2.5.1.32). Catalysed by 15-cis-phytoene synthase: crtB (PCC7821_02840).
Step 2: Prephytoene diphosphate => 15-cis-Phytoene. Prephytoene diphosphate <=> Diphosphate + 15-cis-Phytoene (R04218, EC 2.5.1.32). Catalysed by 15-cis-phytoene synthase: crtB.
Step 3: 15-cis-Phytoene => 15,9'-dicis-Phytofluene. 15-cis-Phytoene + Plastoquinone <=> 15,9'-dicis-Phytofluene + Plastoquinol (R09653, EC 1.3.5.5). Catalysed by 15-cis-phytoene desaturase: pds (PCC7821_02839).
Step 4: 15,9'-dicis-Phytofluene => 9,15,9'-tricis-zeta-Carotene. 15,9'-dicis-Phytofluene + Plastoquinone <=> 9,15,9'-tricis-zeta-Carotene + Plastoquinol (R09654, EC 1.3.5.5). Catalysed by 15-cis-phytoene desaturase: pds.
Step 5: 9,15,9'-tricis-zeta-Carotene <=> 9,9'-dicis-zeta-Carotene (R09655, EC 5.2.1.12). Catalysed by zeta-carotene isomerase: PCC7821_04416.
Step 6: 9,9'-dicis-zeta-Carotene => 7,9,9'-tricis-Neurosporene. 9,9'-dicis-zeta-Carotene + Quinone <=> 7,9,9'-tricis-Neurosporene + Hydroquinone (R09656, EC 1.3.5.6). Catalysed by zeta-carotene desaturase: crtQ (PCC7821_03755).
Step 7: 7,9,9'-tricis-Neurosporene => 7,9,7',9'-tetracis-Lycopene. 7,9,9'-tricis-Neurosporene + Quinone <=> 7,9,7',9'-tetracis-Lycopene + Hydroquinone (R09658, EC 1.3.5.6). Catalysed by zeta-carotene desaturase: crtQ.
Step 8: 7,9,7',9'-tetracis-Lycopene <=> Lycopene (R07512, EC 5.2.1.13). Catalysed by prolycopene isomerase: CRTISO (PCC7821_02797).
Step 9: From the product of step 2: 15-cis-Phytoene => all-trans-Phytofluene. Reaction R09692. No gene is listed for this step.
Step 10: all-trans-Phytofluene => all-trans-zeta-Carotene. all-trans-Phytofluene + Acceptor <=> all-trans-zeta-Carotene + Reduced acceptor (R04787, EC 1.3.5.5). Catalysed by 15-cis-phytoene desaturase: pds.
Step 11: all-trans-zeta-Carotene => all-trans-Neurosporene. all-trans-zeta-Carotene + Reduced acceptor + Oxygen <=> all-trans-Neurosporene + 2 H2O + Acceptor (R04798, EC 1.3.5.6). Catalysed by zeta-carotene desaturase: crtQ.
Step 12: all-trans-Neurosporene => Lycopene. all-trans-Neurosporene + Reduced acceptor + Oxygen <=> Lycopene + Acceptor + 2 H2O (R04800, EC 1.3.5.6). Catalysed by zeta-carotene desaturase: crtQ.

[Zeaxanthin biosynthesis, lycopene => beta-carotene => zeaxanthin (module M01045, complete in this genome)]
Step 1: Lycopene <=> gamma-Carotene (R05341, EC 5.5.1.19). Catalysed by lycopene cyclase CruA: PCC7821_00214; lycopene cyclase CruP: PCC7821_02335.
Step 2: gamma-Carotene <=> beta-Carotene (R03824, EC 5.5.1.19). Catalysed by lycopene cyclase CruA: PCC7821_00214; lycopene cyclase CruP: PCC7821_02335.
Step 3: beta-Carotene => beta-Cryptoxanthin. beta-Carotene + 2 Reduced ferredoxin + H+ + Oxygen <=> beta-Cryptoxanthin + 2 Oxidized ferredoxin + H2O (R07558, EC 1.14.13.-). Catalysed by beta-carotene hydroxylase: PCC7821_01524.
Step 4: beta-Cryptoxanthin => Zeaxanthin. beta-Cryptoxanthin + 2 Reduced ferredoxin + H+ + Oxygen <=> Zeaxanthin + 2 Oxidized ferredoxin + H2O (R07559, EC 1.14.13.-). Catalysed by beta-carotene hydroxylase: PCC7821_01524.

[Further reactions]
  Prephytoene diphosphate => 15-cis-Phytoene. Prephytoene diphosphate <=> all-trans-Phytoene + Diphosphate (R07270, EC 2.5.1.32). Catalysed by 15-cis-phytoene synthase: crtB.
  15-cis-Phytoene => all-trans-Phytofluene. all-trans-Phytoene + Acceptor <=> all-trans-Phytofluene + Reduced acceptor (R04786, EC 1.3.5.5). Catalysed by 15-cis-phytoene desaturase: pds.
  gamma-Carotene => Chlorobactene. gamma-Carotene + 2 Acceptor <=> Chlorobactene + 2 Reduced acceptor (R07541, EC 1.3.99.39). Catalysed by carotenoid phi-ring synthase / carotenoid chi-ring synthase: pds (PCC7821_01356).
  (2'S)-Deoxymyxol 2'-alpha-L-fucoside <=> (3R,2'S)-Myxol 2'-alpha-L-fucoside (R07556, EC 1.14.13.-). Catalysed by beta-carotene hydroxylase: PCC7821_01524.
  (2'S)-Deoxymyxol 2'-(2,4-di-O-methyl-alpha-L-fucoside) <=> (3R,2'S)-Myxol 2'-(2,4-di-O-methyl-alpha-L-fucoside) (R07554, EC 1.14.13.-). Catalysed by beta-carotene hydroxylase: PCC7821_01524.
  beta-Carotene => beta-Isorenieratene. beta-Carotene + 2 Acceptor <=> beta-Isorenieratene + 2 Reduced acceptor (R07857, EC 1.3.99.39). Catalysed by carotenoid phi-ring synthase / carotenoid chi-ring synthase: pds.
  beta-Isorenieratene => Isorenieratene. beta-Isorenieratene + 2 Acceptor <=> Isorenieratene + 2 Reduced acceptor (R07858, EC 1.3.99.39). Catalysed by carotenoid phi-ring synthase / carotenoid chi-ring synthase: pds.
  beta-Carotene <=> Echinenone (R12179). Catalysed by beta-carotene ketolase (CrtO type): PYROXD2 (PCC7821_03055).
  Echinenone => 3'-Hydroxyechinenone. Echinenone + 2 Reduced ferredoxin + H+ + Oxygen <=> 3'-Hydroxyechinenone + 2 Oxidized ferredoxin + H2O (R07561, EC 1.14.13.-). Catalysed by beta-carotene hydroxylase: PCC7821_01524.
  Echinenone <=> Canthaxanthin (R12180). Catalysed by beta-carotene ketolase (CrtO type): PYROXD2.
  Zeaxanthin => Zeaxanthin diglucoside. Zeaxanthin + 2 UDP-glucose <=> Zeaxanthin diglucoside + 2 UDP (R07574, EC 2.4.1.276). Catalysed by zeaxanthin glucosyltransferase: crtX (PCC7821_05017).

[Modules complete in this genome]
  Lycopene biosynthesis, geranylgeranyl-PP => lycopene (M00097)
  Zeaxanthin biosynthesis, lycopene => beta-carotene => zeaxanthin (M01045)
